Peptidoglycan biosynthesis in Methanosarcina barkeri MS
Subsystem of KBase model GCF_000970025.1, a genome-scale metabolic model of Methanosarcina barkeri MS. It holds 5 reactions and 2 genes.
The model file names no subsystems; reactions are grouped by the subsystem or pathway that their identifiers have in BiGG, VMH, KEGG or MetaCyc, so a group may be only a fragment of its pathway.

1. Undecaprenyl-diphospho-N-acetylmuramoyl-(N-acetylglucosamine)-L-alanyl-gamma-D-glutamyl-L-lysyl-D-alanyl-D-alanine:ammonia ligase (ADP-forming) (rxn03407_c0), EC 6.3.5.-
   ATP + NH3 + Undecaprenyl-diphospho-N-acetylmuramoyl-(N-acetylglucosamine)-L-alanyl-gamma-D-glutamyl-L-lysyl-D-alanyl-D-alanine => ADP + Phosphate + H+ + Undecaprenyl-diphospho-N-acetylmuramoyl-(N-acetylglucosamine)-L-alanyl-D-isoglutaminyl-L-lysyl-D-alanyl-D-alanine  (cytosol)
   Genes: MSBRM_RS11900 and glnA [MSBRM_RS17090]

2. Undecaprenyl-diphosphate phosphohydrolase (rxn03901_c0), EC 3.6.1.27
   H2O + Bactoprenyl diphosphate => Phosphate + 2 H+ + Undecaprenylphosphate  (cytosol)

3. UDP-N-acetylmuramoyl-L-alanyl-gamma-D-glutamyl-meso-2,6-diaminopimeloyl-D-alanyl-D-alanine:undecaprenyl-phosphate phospho-N-acetylmuramoyl-pentapeptide-transferase (rxn03904_c0), EC 2.7.8.13
   Undecaprenylphosphate + UDP-N-acetylmuramoyl-L-alanyl-D-glutamyl-6-carboxy-L-lysyl-D-alanyl- D-alanine => UMP + Undecaprenyl-diphospho-N-acetylmuramoyl-L-alanyl-D-glutamyl-meso-2-6-diaminopimeloyl-D-alanyl-D-alanine  (cytosol)

4. UDP-N-acetyl-D-glucosamine:undecaprenyl-diphospho-N-acetylmuramoyl-L-alanyl-gamma-D-glutamyl-meso-2,6-diaminopimeloyl-D-alanyl-D-alanine 4-beta-N-acetylglucosaminlytransferase (rxn03408_c0), EC 2.4.1.227
   UDP-N-acetylglucosamine + Undecaprenyl-diphospho-N-acetylmuramoyl-L-alanyl-D-glutamyl-meso-2-6-diaminopimeloyl-D-alanyl-D-alanine => UDP + Undecaprenyl-diphospho-N-acetylmuramoyl--N-acetylglucosamine-L-ala-D-glu-meso-2-6-diaminopimeloyl-D-ala-D-ala  (cytosol)

5. Undecaprenyl-diphospho-N-acetylmuramoyl-(N-acetylglucosamine)- (rxn03409_c0), EC 6.3.1.2
   ATP + NH3 + Undecaprenyl-diphospho-N-acetylmuramoyl--N-acetylglucosamine-L-ala-D-glu-meso-2-6-diaminopimeloyl-D-ala-D-ala => ADP + Phosphate + H+ + Undecaprenyl-diphospho-N-acetylmuramoyl-(N-acetylglucosamine)-L-alanyl-D-glutaminyl-meso-2,6-diaminopimeloyl-D-alanyl-D-alanine  (cytosol)
   Genes: MSBRM_RS11900 and glnA [MSBRM_RS17090]

Genes: MSBRM_RS11900, glnA